A KEGG organism pathway
Organism: Microbacterium plantarum (Prokaryotes > Bacteria > Actinomycetota > Microbacterium)
The steps and any description are KEGG's general ones. This genome's genes are matched to them by orthology.
Only part of this genome's gene assignments is listed here.

## Reactions
1-Hydroxymethylnaphthalene => 1-Naphthaldehyde. 1-Hydroxymethylnaphthalene + NAD+ <=> 1-Naphthaldehyde + NADH + H+ (R06917, EC 1.1.1.1). Catalysed by acetaldehyde dehydrogenase / alcohol dehydrogenase: adhE (VC184_05230).
(2-Naphthyl)methanol => 2-Naphthaldehyde. (2-Naphthyl)methanol + NAD+ <=> 2-Naphthaldehyde + NADH + H+ (R06927, EC 1.1.1.1). Catalysed by acetaldehyde dehydrogenase / alcohol dehydrogenase: adhE.

This pathway is Naphthalene degradation - Microbacterium plantarum.
KEGG pathway mpln00626
Class: Metabolism > Xenobiotics biodegradation and metabolism
